Organism: Cryobacterium gelidum. Proteins placed by automatic annotation (unreviewed entries).

Sub-pathway: S-adenosyl-L-methionine from L-methionine
Step 1 of 1: methionine adenosyltransferase (EC 2.5.1.6). Genes: metK (E3T50_00080, A0A4R9B229)
  L-methionine + ATP + H2O = S-adenosyl-L-methionine + phosphate + diphosphate [RHEA:21080]

Pathway: S-adenosyl-L-methionine biosynthesis (amino-acid biosynthesis) in Cryobacterium gelidum.
